Regulon: WOX13 targets
Species: Arabidopsis thaliana
Database: PlantRegMap
Transcription factor gene: AT4G35550
Family: WOX
Product: WUSCHEL related homeobox 13
Method: promoter scan with the factor's binding motif, no further support

Genes with the motif in their promoter (191):
AT2G07200, ENODL19, PUM6, AT1G53025, AT4G11790, AT2G38410, J2, AT5G03090, AT1G64120, TBL4, AT2G36170, SEN2, AT4G38560, AT3G61105, pde191, AT1G66800, AT2G26810, AT1G79570, MIR169j, AT1G08125, ECHIA, AT4G16450, AT1G71180, AT3G48745, WAK4,
AT3G23260, AT1G61097, TLP4, AT5G17820, UREG, HSP70T-2, PHB7, CPK19, BZIP17, AT5G29050, AT2G21980, SPS3F, AT3G62550, AT3G27700, AT2G31710, AT1G43730, CIPK15, BGAL2, PP2AA3, UBP1A, LON3, AT4G00300, AT5G59100, HR4, AT1G64130,
AT3G16117, AT2G25210, AT3G16700, AT4G37440, AT1G69587, AT5G41460, AT1G77090, MKK10, AT1G31950, AT4G03950, AT2G45010, AT5G06790, AT3G62540, AT3G53740, AT5G42765, NAC003, OTP86, AT4G32100, ARP1, AT5G62660, RLP11, AT5G60560, AAP4, AT3G31402, TOC1,
IM, AT1G70420, AT1G12760, AT1G65483, LCR34, AT5G03560, ERF4, ATPMEPCRC, AT1G02810, AT1G73066, AT2G27480, TT7, AT3G62650, MBF1C, IQD29, CYN, AT3G11100, AT3G63360, AT3G05150, AT3G61113, SKP1, AT1G01260, AT1G77093, CRK20, LCR1,
AT4G18255, AT5G45470, AT1G02770, U2AF35B, HIRA, RUP2, AT1G53705, AT3G16040, THO5, NAGS1, AT5G54950, SULTR3;4, AT2G17280, ILR1, PEX11A, AT4G22980, SESA4, AT3G13061, AT4G28260, AT5G06930, AT2G26790, AT5G35995, AT4G18250, EMP1, AT5G08565,
AT5G60250, AT2G27950, AT4G20330, NRPE5, AT3G01450, AT5G53410, AT5G38810, ERF104, AT5G27810, AT5G38850, GLR1.4, AT5G03140, AT3G16120, TAFII15, CHR40, APRL6, KUP9, AT1G62305, HAM4, GSTF4, AT5G23760, AT2G18070, AT1G32030, AT2G32785, HAB2,
AT5G54780, AT5G43390, MIR447b, AT3G52302, MSH7, HIPP27, AT4G35510, AT2G33630, CPK13, AT5G18640, RA-5, AT3G07760, AT1G75300, AT1G20135, AT4G29735, ZIP9, AT5G37900, LBD21, STOP1, NF-YB11, AT2G30680, AT4G02360, AT2G36180, AT5G41614, TBL20,
AT5G38400, LOL2, AHP2, HBT, AT2G38420, AT3G13062, AT2G33640, HK1, AT3G07640, ASPGA1, AT4G38552, EMB2107, AT1G65481, AT5G11020, CYP81K2, B73
